A KEGG organism pathway
Organism: Actinobacillus succinogenes (Prokaryotes > Bacteria > other Gammaproteobacteria > Actinobacillus)
Projected from a reference pathway through KEGG orthologs, so not all of it need apply to this organism.

Reaction sequence 1 (genes listed for only part of it)
(1) D-Fructose 6-phosphate <=> D-Mannose 6-phosphate. D-Mannose 6-phosphate <=> D-Fructose 6-phosphate (R00772, EC 5.3.1.8). Catalysed by mannose-6-phosphate isomerase: Asuc_0934.
(2) D-Mannose 6-phosphate <=> D-Mannose 1-phosphate (R01818, EC 5.4.2.8). Catalysed by phosphomannomutase: Asuc_0050.
(3) D-Mannose 1-phosphate => GDP-mannose. Reaction R00885. No gene is listed for this step.

Further reactions
  D-Fructose => D-Fructose 6-phosphate. ATP + D-Fructose <=> ADP + D-Fructose 6-phosphate (R00760, EC 2.7.1.4). Catalysed by fructokinase: Asuc_1828.
  D-Fructose 6-phosphate => D-Fructose 1,6-bisphosphate. ATP + D-Fructose 6-phosphate <=> ADP + D-Fructose 1,6-bisphosphate (R00756, EC 2.7.1.11). Catalysed by 6-phosphofructokinase 1: Asuc_0687.
  D-Fructose 1,6-bisphosphate => D-Fructose 6-phosphate. D-Fructose 1,6-bisphosphate + H2O <=> D-Fructose 6-phosphate + Orthophosphate (R00762, EC 3.1.3.11). Catalysed by fructose-1,6-bisphosphatase II: Asuc_0394; fructose-1,6-bisphosphatase I: Asuc_1073.
  D-Fructose 1,6-bisphosphate <=> D-Glyceraldehyde 3-phosphate. D-Fructose 1,6-bisphosphate <=> Glycerone phosphate + D-Glyceraldehyde 3-phosphate (R01068, EC 4.1.2.13). Catalysed by fructose-bisphosphate aldolase, class II: Asuc_0536.
  D-Glyceraldehyde 3-phosphate <=> Glycerone phosphate (R01015, EC 5.3.1.1). Catalysed by triosephosphate isomerase (TIM): Asuc_0677, Asuc_1575.
  D-Fructose 1-phosphate <=> Glycerone phosphate + D-Glyceraldehyde (R02568, EC 4.1.2.13). Catalysed by fructose-bisphosphate aldolase, class II: Asuc_0536.
  D-Fructose 1-phosphate => D-Fructose 1,6-bisphosphate. ATP + D-Fructose 1-phosphate <=> ADP + D-Fructose 1,6-bisphosphate (R13203, EC 2.7.1.56). Catalysed by 1-phosphofructokinase: Asuc_0086.
  D-Fructose => D-Fructose 1-phosphate. Protein N(pi)-phospho-L-histidine + D-Fructose <=> Protein histidine + D-Fructose 1-phosphate (R03232, EC 2.7.1.202). Catalysed by fructose PTS system EIIB component: Asuc_0586; fructose PTS system EIIBC or EIIC component: Asuc_0587, Asuc_0085.
  D-Mannose => D-Mannose 6-phosphate. Protein N(pi)-phospho-L-histidine + D-Mannose <=> Protein histidine + D-Mannose 6-phosphate (R02630, EC 2.7.1.191). Catalysed by mannose PTS system EIIAB component: Asuc_0286, Asuc_0938; mannose PTS system EIIC component: Asuc_0287, Asuc_0937; mannose PTS system EIID component: Asuc_0288, Asuc_0936.
  2-Dehydro-3-deoxy-L-rhamnonate => (S)-Lactaldehyde. 2-Dehydro-3-deoxy-L-rhamnonate <=> (S)-Lactaldehyde + Pyruvate (R02261, EC 4.1.2.53). Catalysed by 2-dehydro-3-deoxy-L-rhamnonate aldolase: Asuc_1651.
  alpha-D-Glucose <=> D-Fructose (R00878, EC 5.3.1.5). Catalysed by xylose isomerase: Asuc_0500.
  D-Sorbitol => Sorbitol 6-phosphate. Protein N(pi)-phospho-L-histidine + D-Sorbitol <=> Protein histidine + Sorbitol 6-phosphate (R05820, EC 2.7.1.198). Catalysed by glucitol/sorbitol PTS system EIIA component: Asuc_0436; glucitol/sorbitol PTS system EIIB component: Asuc_0435; glucitol/sorbitol PTS system EIIC component: Asuc_0434.
  Sorbitol 6-phosphate <=> D-Fructose 6-phosphate. Sorbitol 6-phosphate + NAD+ <=> D-Fructose 6-phosphate + NADH + H+ (R07133, EC 1.1.1.140). Catalysed by sorbitol-6-phosphate 2-dehydrogenase: Asuc_0437.
  D-Allose 6-phosphate <=> D-Allulose 6-phosphate (R09030, EC 5.3.1.6). Catalysed by ribose 5-phosphate isomerase B: Asuc_1580, Asuc_1597.
  D-Mannitol 1-phosphate <=> D-Fructose 6-phosphate. D-Mannitol 1-phosphate + NAD+ <=> D-Fructose 6-phosphate + NADH + H+ (R00758, EC 1.1.1.17). Catalysed by mannitol-1-phosphate 5-dehydrogenase: Asuc_0456.
  D-Mannitol 1-phosphate <=> Mannitol. D-Mannitol 1-phosphate + H2O <=> Mannitol + Orthophosphate (R02167, EC 3.1.3.22). Catalysed by mannitol-1-/sugar-/sorbitol-6-/2-deoxyglucose-6-phosphatase: Asuc_0616.
  Mannitol => D-Mannitol 1-phosphate. Protein N(pi)-phospho-L-histidine + Mannitol <=> Protein histidine + D-Mannitol 1-phosphate (R02704, EC 2.7.1.197). Catalysed by mannitol PTS system EIICBA or EIICB component: Asuc_0455.

This pathway is Fructose and mannose metabolism - Actinobacillus succinogenes.
KEGG pathway asu00051
Class: Metabolism > Carbohydrate metabolism
